D-tagatose 6-phosphate degradation in Actinobacillus indolicus

Class: Carbohydrate metabolism. Proteins placed by automatic annotation (unreviewed entries).

Sub-pathway: D-glyceraldehyde 3-phosphate and glycerone phosphate from D-tagatose 6-phosphate
Step 2 of 2: tagatose-bisphosphate aldolase (EC 4.1.2.40). Genes: lacD (EXH44_01045, A0A4P7CHA8)
  D-tagatofuranose 1,6-bisphosphate = D-glyceraldehyde 3-phosphate + dihydroxyacetone phosphate [RHEA:22948]

Not placed at a step:
Other members. Genes: gatZ (EXH44_04395, A0A4P7CJ14)
